Phytocassane biosynthesis

Organism: Beta vulgaris
Source: Plant Reactome R-BVU-1119583; GO: diterpene phytoalexin biosynthetic process (GO:0051502)

Inferred computationally, by protein orthology, from the curated rice pathway; names of forms and residue numbers follow that pathway's proteins.

Parent pathway: Secondary metabolism

Steps:

Reaction 1: ent-copalyl diphosphate->ent-cassa-12,15-diene+diphosphate
Equation: ent-copalyl diphosphate → ent-cassa-12,15-diene + PPi
Takes place in: cytosol
Enzyme or catalyst: BVRB_9g216050, ent-cassa-12,15-diene synthase activity (EC 4.2.3.28)
Where:
  ent-copalyl diphosphate = 5beta,9alpha,10alpha-labda-8(20),13-dien-15-yl diphosphate

Genes (1): BVRB_9g216050